Vesicle trafficking > post-Golgi trafficking > vesicle tethering > HOPS/CORVET tethering complexes > component VPS11
Allium sativum, MapMan bin assignment (PLAZA 5.0)

Identifier: 22.3.4.9.1
Parent bin: Vesicle trafficking > post-Golgi trafficking > vesicle tethering > HOPS/CORVET tethering complexes

Genes assigned to this bin (3):
- Asa4G05215
- Asa4G05217
- Asa4G04831
